L-lysine biosynthesis via AAA pathway in Flavobacterium amnicola

Class: Amino-acid biosynthesis. Proteins placed by automatic annotation (unreviewed entries).

Sub-pathway: L-lysine from L-alpha-aminoadipate (fungal route)
Step 3 of 3: saccharopine dehydrogenase (NAD(+), L-lysine-forming) (EC 1.5.1.7). Genes: EQG63_06945 (A0A4V1N1Z0)
  L-saccharopine + NAD(+) + H2O = L-lysine + 2-oxoglutarate + NADH + H(+) [RHEA:12440]
